# Pentose and glucuronate interconversions - Phaeodactylum tricornutum
KEGG pathway pti00040
Organism: Phaeodactylum tricornutum (Eukaryotes > Protists > Stramenopiles > Diatoms)
Projected from a reference pathway through KEGG orthologs, so not all of it need apply to this organism.
Class: Metabolism > Carbohydrate metabolism

Reactions:
* UDP-glucose <=> UDP-glucuronate. UDP-glucose + H2O + 2 NAD+ <=> UDP-glucuronate + 2 NADH + 2 H+ (R00286, EC 1.1.1.22). Catalysed by UDPglucose 6-dehydrogenase: UGDH1 (PHATR_18745).
* D-Glucuronate <=> L-Gulonate. L-Gulonate + NADP+ <=> D-Glucuronate + NADPH + H+ (R01481, EC 1.1.1.2). Catalysed by alcohol dehydrogenase (NADP+): PHATRDRAFT_41470.
* D-Galacturonate => L-Galactonate. L-Galactonate + NADP+ <=> D-Galacturonate + NADPH + H+ (R07676, EC 1.1.1.-). Catalysed by D-galacturonate reductase: PHATR_46694.
* D-Galacturonate => L-Galactonate. L-Galactonate + NAD+ <=> D-Galacturonate + NADH + H+ (R10565, EC 1.1.1.-). Catalysed by D-galacturonate reductase: PHATR_46694.
* D-Glucose 1-phosphate => UDP-glucose. UTP + D-Glucose 1-phosphate <=> Diphosphate + UDP-glucose (R00289, EC 2.7.7.64). Catalysed by UDP-sugar pyrophosphorylase: PHATRDRAFT_23639, PHATRDRAFT_54493.
* D-Glucuronate 1-phosphate <=> UDP-glucuronate. UTP + D-Glucuronate 1-phosphate <=> Diphosphate + UDP-glucuronate (R01381, EC 2.7.7.64). Catalysed by UDP-sugar pyrophosphorylase: PHATRDRAFT_23639, PHATRDRAFT_54493.
* D-Xylose => D-Xylonolactone. D-Xylose + NADP+ <=> D-Xylonolactone + NADPH + H+ (R01430, EC 1.1.1.179). Catalysed by dihydrodiol dehydrogenase / D-xylose 1-dehydrogenase (NADP): PHATRDRAFT_25422.
* D-Xylose <=> D-Xylulose (R01432, EC 5.3.1.5). Catalysed by xylose isomerase: PHATRDRAFT_30786.
* D-Ribulose 5-phosphate <=> D-Xylulose 5-phosphate (R01529, EC 5.1.3.1). Catalysed by ribulose-phosphate 3-epimerase: RPE2 (PHATRDRAFT_20015).
* D-Ribulose <=> D-Ribulose 5-phosphate. ATP + D-Ribulose <=> ADP + D-Ribulose 5-phosphate (R01526, EC 2.7.1.47). Catalysed by D-ribulokinase: PHATR_33450.
